A KEGG organism pathway
Organism: Deefgea tanakiae (Prokaryotes > Bacteria > Betaproteobacteria > Deefgea)
Projected from a reference pathway through KEGG orthologs, so not all of it need apply to this organism.

[Genes]
- recJ (K4H28_07045): single-stranded-DNA-specific exonuclease RecJ [K07462; EC 3.1.-.-]
- ssb (K4H28_01340): single-stranded DNA-binding protein [K03111]
- recO (K4H28_05325): DNA repair protein RecO [K03584]
- recR (K4H28_02850): recombination mediator RecR [K06187]
- recA (K4H28_07840): recombinase RecA [K03553]
- polA (K4H28_16180): DNA polymerase I [K02335; EC 2.7.7.7]
- ruvA (K4H28_14735): Holliday junction branch migration protein RuvA [K03550]
- ruvB (K4H28_14740): Holliday junction branch migration DNA helicase RuvB [K03551; EC 5.6.2.4]
- ruvC (K4H28_14715): crossover junction endodeoxyribonuclease RuvC [K01159; EC 3.1.21.10]
- recG (K4H28_06905): ATP-dependent DNA helicase RecG [K03655; EC 5.6.2.4]
- recD (K4H28_05190): exodeoxyribonuclease V subunit alpha [K03581; EC 3.1.11.5]
- dnaE (K4H28_08840): DNA polymerase III subunit alpha [K02337; EC 2.7.7.7]
- dnaN (K4H28_00010): DNA polymerase III subunit beta [K02338; EC 2.7.7.7]
- dnaX (K4H28_02840): DNA polymerase III subunit gamma/tau [K02343; EC 2.7.7.7]
- holA (K4H28_02450): DNA polymerase III subunit delta [K02340; EC 2.7.7.7]
- holB (K4H28_12005): DNA polymerase III subunit delta' [K02341; EC 2.7.7.7]
- K4H28_04135: 3'-5' exonuclease [K02342; EC 2.7.7.7]
- K4H28_11380: 3'-5' exonuclease [K02342; EC 2.7.7.7]
- K4H28_00720: GIY-YIG nuclease family protein [K02342; EC 2.7.7.7]
- dnaQ (K4H28_00910): DNA polymerase III subunit epsilon [K02342; EC 2.7.7.7]
- K4H28_11680: DNA polymerase III subunit chi [K02339; EC 2.7.7.7]
- K4H28_09395: primosomal protein N' [K04066; EC 5.6.2.4]

The pathway described above: Homologous recombination - Deefgea tanakiae
KEGG pathway dtk03440
Class: Genetic Information Processing > Replication and repair

Homologous recombination (HR) is essential for the accurate repair of DNA double-strand breaks (DSBs), potentially lethal lesions. HR takes place in the late S-G2 phase of the cell cycle and involves the generation of a single-stranded region of DNA, followed by strand invasion, formation of a Holliday junction, DNA synthesis using the intact strand as a template, branch migration and resolution. It is investigated that RecA/Rad51 family proteins play a central role. The breast cancer susceptibility protein Brca2 and the RecQ helicase BLM (Bloom syndrome mutated) are tumor suppressors that maintain genome integrity, at least in part, through HR.
